Organism: Tanticharoenia sakaeratensis NBRC 103193. Proteins placed by automatic annotation (unreviewed entries).

Member: phosphatidylglycerol--prolipoprotein diacylglyceryl transferase (EC 2.5.1.145). Genes: lgt (Tasa_003_020, A0A0D6MGV3)
  L-cysteinyl-[prolipoprotein] + a 1,2-diacyl-sn-glycero-3-phospho-(1'-sn-glycerol) = an S-1,2-diacyl-sn-glyceryl-L-cysteinyl-[prolipoprotein] + sn-glycerol 1-phosphate + H(+) [RHEA:56712]

Pathway: lipoprotein biosynthesis (diacylglyceryl transfer) (protein modification) in Tanticharoenia sakaeratensis NBRC 103193.
